L-phenylalanine biosynthesis in Nocardia uniformis

Class: Amino-acid biosynthesis. Proteins placed by automatic annotation (unreviewed entries).

Sub-pathway: phenylpyruvate from prephenate
Step 1 of 1: prephenate dehydratase (EC 4.2.1.51). Genes: pheA (HLB23_29920, A0A849C5N0)
  prephenate + H(+) = 3-phenylpyruvate + CO2 + H2O [RHEA:21648]
